D-alanine biosynthesis in Leptonema illini DSM 21528

Class: Amino-acid biosynthesis. Proteins placed by automatic annotation (unreviewed entries).

Sub-pathway: D-alanine from L-alanine
Step 1 of 1: alanine racemase (EC 5.1.1.1). Genes: Lepil_4076 (H2CLE3)
  L-alanine = D-alanine [RHEA:20249]
